2-deoxy-D-ribose 1-phosphate degradation in Chitinophaga barathri

Class: Carbohydrate degradation. Proteins placed by automatic annotation (unreviewed entries).

Sub-pathway: D-glyceraldehyde 3-phosphate and acetaldehyde from 2-deoxy-alpha-D-ribose 1-phosphate
Step 2 of 2: deoxyribose-phosphate aldolase (EC 4.1.2.4). Genes: deoC (EG028_21525, A0A3N4M7K3)
  2-deoxy-D-ribose 5-phosphate = D-glyceraldehyde 3-phosphate + acetaldehyde [RHEA:12821]
